Axon guidance - Mastomys coucha (southern multimammate mouse)
KEGG pathway mcoc04360
Organism: Mastomys coucha (southern multimammate mouse) (Eukaryotes > Animals > Mammals > Rodents)
Genes are placed on KEGG's reference pathway by orthology. The organism may not use every step.
Class: Organismal Systems > Development and regeneration

Axon guidance represents a key stage in the formation of neuronal network. Axons are guided by a variety of guidance factors, such as netrins, ephrins, Slits, and semaphorins. These guidance cues are read by growth cone receptors, and signal transduction pathways downstream of these receptors converge onto the Rho GTPases to elicit changes in cytoskeletal organization that determine which way the growth cone will turn.

[Interactions and regulation (reference wiring, genes placed by orthology)]
- Ntng1 binds Lrrc4c.
- Ntn1 activates Dcc and the complex of Dcc + Unc5d group (Unc5d, Unc5b, Unc5a, Unc5c).
- Dcc activates Plcg1/Plcg2.
- Dcc activates Ptk2 by phosphorylation.
- Dcc binds Nck1.
- Nck1 binds Pak1 group (Pak1, Pak2, Pak3, Pak4, Pak5, Pak6).
- Ptk2 activates Fyn and Src.
- Src activates Rac1/Rac2/Rac3 and Cdc42.
- Cdc42 activates Pak1 group and Ablim2/Ablim3/Ablim1.
- Rac1/Rac2/Rac3 activates Pak1 group and Ablim2/Ablim3/Ablim1.
- Fyn activates Rac1/Rac2/Rac3 and Cdc42.
- Fyn inhibits Rhoa/116076329 [RHOA].
- Rhoa/116076329 [RHOA] activates Rock1/Rock2.
- Plcg1/Plcg2 indirectly activates Calcium cation.
- Calcium cation activates Ppp3cc group (Ppp3cc, Ppp3cb, Ppp3ca, Ppp3r1, Ppp3r2).
- Ppp3cc group activates Nfatc2/Nfatc3/Nfatc4 by dephosphorylation.
- Ntng2 binds Lrrc4.
- Rgma activates Neo1.
- Rgma inhibits Lrig2.
- Neo1 activates Ptk2.
- Neo1 binds Arhgef12.
- Ptk2 indirectly activates Rhoa/116076329 [RHOA].
- Rock1/Rock2 activates Myl9/Myl12b/116088890 [MYL12] by phosphorylation.
- Lrig2 binds Neo1.
- Ptk2 activates Dcc and Unc5d group by phosphorylation.
- Unc5d group binds Ptpn11.
- Src activates Dcc and Unc5d group by phosphorylation.
- Efna2 group (Efna2, Efna5, Efna1, Efna3, Efna4) activates Rasa1, Fyn and Epha1 group (Epha1, Epha2, Epha3, Epha4, Epha5, Epha6, Epha7, Epha8).
- Epha1 group activates Abl1, Rasa1 and Ngef.
- Ngef activates Rhoa/116076329 [RHOA].
- Ngef inhibits Rac1/Rac2/Rac3 and Cdc42.
- Rasa1 inhibits Kras/Nras.
- Kras/Nras indirectly activates Mapk6/Mapk1/Mapk3.
- Abl1 activates Enah.
- Efnb2/Efnb3/Efnb1 activates Nck2 and Ephb1 group (Ephb1, Ephb2, Ephb3, Ephb4, Ephb6).
- Efnb2/Efnb3/Efnb1 binds Rgs3.
- Rgs3 inhibits Gnai2/Gnai3/116097497 [GNAI].
- Nck2 activates Ptk2.
- Ephb1 group activates Abl1, Rasa1 and Ngef.
- Cxcl12 activates Cxcr4.
- Cxcr4 activates Gnai2/Gnai3/116097497 [GNAI].
- Slit1 activates Robo2 and Robo1.
- Robo1 activates Srgap1/Srgap2/Srgap3 and the complex of Nck2 + Pak1 group.
- The complex of Nck2 + Pak1 group activates Rac1/Rac2/Rac3.
- Srgap1/Srgap2/Srgap3 inhibits Cdc42.
- Robo2 activates Srgap1/Srgap2/Srgap3 and the complex of Nck2 + Pak1 group.
- Slit2 activates Robo2 and Robo1.
- Robo3 inhibits Robo1.
- Abl1 activates Enah, Robo2 and Robo1 by phosphorylation.
- Pak1 group binds Nck2.
- Sema3b group (Sema3b, Sema3f, Sema3g, Sema3d, Sema3a, Sema3e, Sema3c) activates Nrp1.
- L1cam activates Nrp1.
- Fes activates Plxna2 group (Plxna2, Plxna3, Plxna4, Plxna1) and the complex of Dpysl2 + Dpysl5 by phosphorylation.
- Plxna2 group activates Rac1/Rac2/Rac3.
- Plxna2 group binds Rnd1 and Nrp1.
- Pak1 group activates Limk1/Limk2 by phosphorylation.
- Limk1/Limk2 inhibits Cfl2/Cfl1/116098022 [CFL] by phosphorylation.
- Rnd1 inhibits Rhoa/116076329 [RHOA].
- Fyn activates Plxna2 group and Cdk5 by phosphorylation.
- Cdk5 activates Dpysl2 by phosphorylation.
- Rhod inhibits Rnd1.
- Rhod binds Plxna2 group.
- Dpysl5 binds Dpysl2.
- Gsk3b activates Dpysl2 by phosphorylation.
- Sema4d group (Sema4d, Sema4c, Sema4a, Sema4f, Sema4b, Sema4g) activates Plxnb3/Plxnb1/Plxnb2.
- Plxnb3/Plxnb1/Plxnb2 inhibits Rac1/Rac2/Rac3 and Rras.
- Plxnb3/Plxnb1/Plxnb2 binds Met, Rnd1 and Arhgef12.
- Rras activates Rhoa/116076329 [RHOA].
- Rhoa/116076329 [RHOA] indirectly activates Raf1.
- Arhgef12 activates Rhoa/116076329 [RHOA].
- Rnd1 activates Rhoa/116076329 [RHOA].
- Sema7a activates Plxnc1/116094839 [PLXNC] and Itgb1.
- Itgb1 indirectly activates Ptk2.
- Ptk2 indirectly activates Mapk6/Mapk1/Mapk3.
- Shh activates Ptch1 and Boc.
- Ptch1 activates Smo.
- Smo activates Prkca.
- Smo indirectly activates Calcium cation.
- Calcium cation activates Prkca.
- Prkca activates Ilk by phosphorylation.
- Boc activates Smo.
- Smo indirectly activates Fyn/Src by phosphorylation.
- Wnt5a/Wnt5b activates Fzd3 and Ryk.
- Ryk indirectly activates Calcium cation.
- Calcium cation activates Camk2b group (Camk2b, Camk2g, Camk2a, Camk2d).
- Fzd3 indirectly activates Calcium cation.
- Wnt4 activates Fzd3.
- Fzd3 indirectly activates Pik3cb group (Pik3cb, Pik3ca, Pik3cd, Pik3r2, Pik3r1, Pik3r3).
- Pik3cb group indirectly activates Pdpk1.
- Pdpk1 indirectly activates the complex of Prkcz + Pard6a/Pard6g/Pard6b + Pard3.
- The complex of Prkcz + Pard6a/Pard6g/Pard6b + Pard3 inhibits Gsk3b by phosphorylation.
- The complex of Bmp7 + Gdf7 activates the complex of Bmpr1b + Bmpr2.
- The complex of Bmpr1b + Bmpr2 activates Limk1.
- Limk1 inhibits Cfl2/Cfl1/116098022 [CFL] by phosphorylation.
- Trpc1 group (Trpc1, Trpc3, Trpc4, Trpc5, Trpc6) activates Bmpr2.
- Ppp3cc group activates Ssh1/Ssh2/Ssh3.
- Ssh1/Ssh2/Ssh3 activates Cfl2/Cfl1/116098022 [CFL] by dephosphorylation.
- Pard3 binds the complex of Prkcz + Pard6a/Pard6g/Pard6b.

[Genes]
- Enah (116067948): protein enabled homolog isoform X1 [K05746]
- Ssh1 (116068211): protein phosphatase Slingshot homolog 1 isoform X1 [K05766; EC 3.1.3.16, 3.1.3.48]
- Ptpn11 (116068338): tyrosine-protein phosphatase non-receptor type 11 isoform X1 [K07293; EC 3.1.3.48]
- Limk1 (116068512): LIM domain kinase 1 isoform X1 [K05743; EC 2.7.11.1]
- Ephb4 (116068594): ephrin type-B receptor 4 isoform X1 [K05113; EC 2.7.10.1]
- Rac1 (116068714): ras-related C3 botulinum toxin substrate 1 [K04392]
- Efnb2 (116068877): ephrin-B2 [K05463]
- Unc5d (116069098): netrin receptor UNC5D isoform X1 [K07521]
- Plxna2 (116069229): plexin-A2 [K06820]
- Camk2b (116069264): calcium/calmodulin-dependent protein kinase type II subunit beta isoform X1 [K04515; EC 2.7.11.17]
- Pik3r2 (116069491): phosphatidylinositol 3-kinase regulatory subunit beta [K02649]
- Limk2 (116069764): LIM domain kinase 2 isoform X1 [K05744; EC 2.7.11.1]
- Pard6a (116070066): partitioning defective 6 homolog alpha isoform X1 [K06093]
- Nfatc3 (116070090): nuclear factor of activated T-cells, cytoplasmic 3 isoform X1 [K17333]
- Plcg2 (116070251): 1-phosphatidylinositol 4,5-bisphosphate phosphodiesterase gamma-2 isoform X1 [K05859; EC 3.1.4.11]
- Ablim2 (116070393): actin-binding LIM protein 2 isoform X1 [K07520]
- Pard3 (116070446): partitioning defective 3 homolog isoform X1 [K04237]
- Nrp1 (116070456): neuropilin-1 isoform X1 [K06724]
- Itgb1 (116070458): integrin beta-1 [K05719]
- Slit2 (116070780): slit homolog 2 protein isoform X1 [K06839]
- Ppp3r1 (116071362): calcineurin subunit B type 1 isoform X1 [K06268]
- Epha5 (116071402): ephrin type-A receptor 5 isoform X1 [K05106; EC 2.7.10.1]
- Plxnb3 (116071928): plexin-B3 [K06821]
- Nck1 (116072030): cytoplasmic protein NCK1 isoform X1 [K07365]
- Sema3b (116072066): semaphorin-3B [K06840]
- Sema3f (116072086): semaphorin-3F isoform X1 [K06840]
- Ephb1 (116072126): ephrin type-B receptor 1 isoform X1 [K05110; EC 2.7.10.1]
- Gnai2 (116072321): guanine nucleotide-binding protein G(i) subunit alpha-2 [K04630]
- Trpc1 (116072568): short transient receptor potential channel 1 isoform X1 [K04964]
- Sema7a (116072880): semaphorin-7A isoform X1 [K06529]
- Neo1 (116072890): neogenin isoform X1 [K06766]
- Arhgef12 (116072951): rho guanine nucleotide exchange factor 12 isoform X1 [K07532]
- Trpc6 (116073047): short transient receptor potential channel 6 isoform X1 [K04969]
- Robo3 (116073369): roundabout homolog 3 isoform X1 [K06755]
- Ptk2 (116073569): focal adhesion kinase 1 isoform X1 [K05725; EC 2.7.10.2]
- Mapk6 (116073648): mitogen-activated protein kinase 6 [K04371; EC 2.7.11.24]
- Plxnb1 (116073750): plexin-B1 isoform X1 [K06821]
- Ryk (116073889): tyrosine-protein kinase RYK isoform X1 [K05128; EC 2.7.10.1]
- Pik3cb (116073929): phosphatidylinositol 4,5-bisphosphate 3-kinase catalytic subunit beta isoform isoform X1 [K00922; EC 2.7.1.153]
- Rhoa (116073981): transforming protein RhoA [K04513]
- Fyn (116074574): tyrosine-protein kinase Fyn [K05703; EC 2.7.10.2]
- Unc5b (116074584): netrin receptor UNC5B isoform X1 [K07521]
- Sema6b (116075481): semaphorin-6B isoform X1 [K06842]
- Rac2 (116075508): ras-related C3 botulinum toxin substrate 2 isoform X1 [K07860]
- Srgap1 (116075709): SLIT-ROBO Rho GTPase-activating protein 1 isoform X1 [K07526]
- Ntn4 (116075778): netrin-4 [K06845]
- 116076329: LOW QUALITY PROTEIN: transforming protein RhoA-like [K04513]
- Efna2 (116076345): ephrin-A2 [K05462]
- Plxnc1 (116076525): plexin-C1 [K06572]
- Plxna3 (116076703): plexin-A3 [K06820]
- Prkca (116076783): protein kinase C alpha type isoform X1 [K02677; EC 2.7.11.13]
- Ntn1 (116076876): netrin-1 [K06843]
- Ssh2 (116076986): protein phosphatase Slingshot homolog 2 isoform X1 [K05766; EC 3.1.3.16, 3.1.3.48]
- Plxnb2 (116077804): plexin-B2 [K06821]
- Slit3 (116077885): slit homolog 3 protein [K06850]
- Rac3 (116077969): ras-related C3 botulinum toxin substrate 3 isoform X1 [K07861]
- Pdpk1 (116078189): 3-phosphoinositide-dependent protein kinase 1 isoform X1 [K06276; EC 2.7.11.1]
- Efnb3 (116078273): ephrin-B3 [K05463]
- Ntn3 (116079114): netrin-3 [K06844]
- Rnd1 (116079156): rho-related GTP-binding protein Rho6 [K07531]
- Dpysl5 (116079613): dihydropyrimidinase-related protein 5 [K07529]
- Gdf7 (116079977): growth/differentiation factor 7 [K20013]
- Rock2 (116080601): rho-associated protein kinase 2 isoform X1 [K17388; EC 2.7.11.39]
- Cfl2 (116081147): cofilin-2 isoform X1 [K05765]
- Ptch1 (116081424): protein patched homolog 1 isoform X1 [K06225]
- Unc5a (116081620): netrin receptor UNC5A isoform X1 [K07521]
- Sema4d (116082678): semaphorin-4D isoform X1 [K06521]
- Sema5a (116083127): semaphorin-5A [K06841]
- Rasa1 (116083408): ras GTPase-activating protein 1 isoform X1 [K04352]
- Pik3r1 (116083721): phosphatidylinositol 3-kinase regulatory subunit alpha isoform X1 [K02649]
- Ppp3cc (116084124): serine/threonine-protein phosphatase 2B catalytic subunit gamma isoform isoform X1 [K04348; EC 3.1.3.16]
- Wnt5a (116084455): protein Wnt-5a isoform X1 [K00444]
- Nfatc4 (116084618): nuclear factor of activated T-cells, cytoplasmic 4 isoform X1 [K17334]
- Camk2g (116084777): calcium/calmodulin-dependent protein kinase type II subunit gamma isoform X1 [K04515; EC 2.7.11.17]
- Ppp3cb (116084832): serine/threonine-protein phosphatase 2B catalytic subunit beta isoform isoform X1 [K04348; EC 3.1.3.16]
- Sema3g (116084930): semaphorin-3G [K06840]
- Dpysl2 (116085236): dihydropyrimidinase-related protein 2 isoform X1 [K07528]
- Fzd3 (116085420): frizzled-3 isoform X1 [K02329]
- Mapk1 (116085641): mitogen-activated protein kinase 1 [K04371; EC 2.7.11.24]
- Ephb3 (116085737): ephrin type-B receptor 3 isoform X1 [K05112; EC 2.7.10.1]
- Pak2 (116085808): serine/threonine-protein kinase PAK 2 [K04410; EC 2.7.11.1]
- Sema5b (116085860): semaphorin-5B isoform X1 [K06841]
- Gsk3b (116085894): glycogen synthase kinase-3 beta isoform X1 [K03083; EC 2.7.11.26]
- Boc (116085942): brother of CDO isoform X1 [K20020]
- Epha6 (116086034): ephrin type-A receptor 6 isoform X1 [K05107; EC 2.7.10.1]
- L1cam (116086035): neural cell adhesion molecule L1 isoform X1 [K06550]
- Epha3 (116086043): ephrin type-A receptor 3 isoform X1 [K05104; EC 2.7.10.1]
- Robo1 (116086057): roundabout homolog 1 isoform X1 [K06753]
- Robo2 (116086059): roundabout homolog 2 isoform X1 [K06754]
- Rock1 (116086826): rho-associated protein kinase 1 isoform X1 [K04514; EC 2.7.11.39]
- Efnb1 (116087064): ephrin-B1 [K05463]
- Sema6a (116087142): semaphorin-6A isoform X1 [K06842]
- Camk2a (116087223): calcium/calmodulin-dependent protein kinase type II subunit alpha isoform X1 [K04515; EC 2.7.11.17]
- Ablim3 (116087244): actin-binding LIM protein 3 isoform X1 [K07520]
- Dcc (116087326): netrin receptor DCC isoform X1 [K06765]
- Pard6g (116087400): partitioning defective 6 homolog gamma [K06093]
- Epha7 (116088005): ephrin type-A receptor 7 isoform X1 [K05108; EC 2.7.10.1]
- Sema4c (116088303): semaphorin-4C isoform X1 [K06521]
- Nck2 (116088369): cytoplasmic protein NCK2 [K19862]
- Bmpr2 (116088482): bone morphogenetic protein receptor type-2 isoform X1 [K04671; EC 2.7.11.30]
- Epha4 (116088622): ephrin type-A receptor 4 isoform X1 [K05105; EC 2.7.10.1]
- Ngef (116088721): ephexin-1 isoform X1 [K07525]
- Efna5 (116088835): ephrin-A5 isoform X1 [K05462]
- Myl12b (116088889): myosin regulatory light chain 12B [K12757]
- 116088890: myosin regulatory light chain RLC-A [K12757]
- Pak3 (116089228): serine/threonine-protein kinase PAK 3 isoform X1 [K05733; EC 2.7.11.1]
- Trpc5 (116089333): short transient receptor potential channel 5 [K04968]
- Ntng2 (116089916): netrin-G2 isoform X1 [K16359]
- Abl1 (116089976): tyrosine-protein kinase ABL1 isoform X1 [K06619; EC 2.7.10.2]
- Lrrc4c (116090538): leucine-rich repeat-containing protein 4C [K07523]
- Pak6 (116090694): serine/threonine-protein kinase PAK 6 [K05735; EC 2.7.11.1]
- Sema6d (116090835): semaphorin-6D isoform X1 [K06842]
- Pak5 (116091004): serine/threonine-protein kinase PAK 5 [K05736; EC 2.7.11.1]
- Myl9 (116091273): myosin regulatory light polypeptide 9 [K12755]
- Src (116091289): proto-oncogene tyrosine-protein kinase Src isoform X1 [K05704; EC 2.7.10.2]
- Plcg1 (116091317): 1-phosphatidylinositol 4,5-bisphosphate phosphodiesterase gamma-1 isoform X1 [K01116; EC 3.1.4.11]
- Nfatc2 (116091445): nuclear factor of activated T-cells, cytoplasmic 2 isoform X1 [K17332]
- Bmp7 (116091480): bone morphogenetic protein 7 [K16621]
- Pard6b (116091834): partitioning defective 6 homolog beta [K06093]
- Trpc4 (116092867): short transient receptor potential channel 4 isoform X1 [K04967]
- Sema4a (116093128): semaphorin-4A isoform X1 [K06521]
- Efna1 (116093165): ephrin-A1 isoform X1 [K05462]
- Efna3 (116093166): ephrin-A3 isoform X1 [K05462]
- Efna4 (116093175): ephrin-A4 [K05462]
- Sema6c (116093397): semaphorin-6C isoform X1 [K06842]
- Nras (116093530): GTPase NRas [K07828]
- Lrig2 (116093551): leucine-rich repeats and immunoglobulin-like domains protein 2 isoform X1 [K24609]
- Gnai3 (116093617): guanine nucleotide-binding protein G(i) subunit alpha [K04630]
- Ntng1 (116093655): netrin-G1 isoform X1 [K07522]
- Camk2d (116093748): calcium/calmodulin-dependent protein kinase type II subunit delta isoform X1 [K04515; EC 2.7.11.17]
- Ppp3ca (116093830): serine/threonine-protein phosphatase 2B catalytic subunit alpha isoform isoform X1 [K04348; EC 3.1.3.16]
- Unc5c (116093863): netrin receptor UNC5C isoform X1 [K07521]
- Bmpr1b (116093866): bone morphogenetic protein receptor type-1B isoform X1 [K13578; EC 2.7.11.30]
- 116094839: LOW QUALITY PROTEIN: plexin-C1-like [K06572]
- Pik3ca (116095058): phosphatidylinositol 4,5-bisphosphate 3-kinase catalytic subunit alpha isoform isoform X1 [K00922; EC 2.7.1.153]
- Trpc3 (116095106): short transient receptor potential channel 3 isoform X1 [K04966]
- Prkcz (116095810): protein kinase C zeta type [K18952; EC 2.7.11.13]
- Ppp3r2 (116096012): calcineurin subunit B type 2 [K06268]
- Rgs3 (116096115): regulator of G-protein signaling 3 isoform X1 [K07524]
- Pik3r3 (116096465): phosphatidylinositol 3-kinase regulatory subunit gamma isoform X1 [K02649]
- Ephb2 (116096871): ephrin type-B receptor 2 isoform X1 [K05111; EC 2.7.10.1]
- Epha8 (116096872): ephrin type-A receptor 8 [K05109; EC 2.7.10.1]
- Wnt4 (116096876): protein Wnt-4 [K00408]
- Cdc42 (116096877): cell division control protein 42 homolog isoform X1 [K04393]
- Epha2 (116096958): ephrin type-A receptor 2 [K05103; EC 2.7.10.1]
- Pik3cd (116097037): phosphatidylinositol 4,5-bisphosphate 3-kinase catalytic subunit delta isoform isoform X1 [K00922; EC 2.7.1.153]
- Sema3d (116097481): semaphorin-3D [K06840]
- Sema3a (116097482): semaphorin-3A [K06840]
- Sema3e (116097483): semaphorin-3E isoform X1 [K06840]
- Sema3c (116097491): semaphorin-3C [K06840]
- 116097497: guanine nucleotide-binding protein G(i) subunit alpha-1 [K04630]
- Cdk5 (116097551): cyclin-dependent-like kinase 5 [K02090; EC 2.7.11.22]
- Shh (116097591): sonic hedgehog protein [K11988]
- 116098022: cofilin-1 [K05765]
- Met (116098601): hepatocyte growth factor receptor isoform X1 [K05099; EC 2.7.10.1]
- Cxcr4 (116098629): C-X-C chemokine receptor type 4 isoform X1 [K04189]
- Lrrc4 (116098652): leucine-rich repeat-containing protein 4 [K16351]
- Smo (116098671): smoothened homolog isoform X1 [K06226]
- Plxna4 (116098694): plexin-A4 [K06820]
- Ephb6 (116098804): ephrin type-B receptor 6 isoform X1 [K05114; EC 2.7.10.1]
- Epha1 (116098808): ephrin type-A receptor 1 [K05102; EC 2.7.10.1]
- Srgap2 (116098838): SLIT-ROBO Rho GTPase-activating protein 2 isoform X1 [K07526]
- Sema4f (116099118): semaphorin-4F isoform X1 [K06521]
- Plxna1 (116099236): plexin-A1 [K06820]
- Srgap3 (116099380): SLIT-ROBO Rho GTPase-activating protein 3 isoform X1 [K07526]
- Raf1 (116099433): RAF proto-oncogene serine/threonine-protein kinase isoform X1 [K04366; EC 2.7.11.1]
- Cxcl12 (116099458): stromal cell-derived factor 1 isoform X1 [K10031]
- Wnt5b (116099495): protein Wnt-5b [K00444]
- Kras (116099791): GTPase KRas isoform X1 [K07827]
- Cfl1 (116101393): cofilin-1 [K05765]
- Pak4 (116101918): serine/threonine-protein kinase PAK 4 isoform X1 [K05734; EC 2.7.11.1]
- Rras (116102164): ras-related protein R-Ras isoform X1 [K07829]
- Rgma (116102394): repulsive guidance molecule A [K23096]
- Sema4b (116102451): semaphorin-4B [K06521]
- Fes (116102463): tyrosine-protein kinase Fes/Fps [K07527; EC 2.7.10.2]
- Pak1 (116102599): serine/threonine-protein kinase PAK 1 [K04409; EC 2.7.11.1]
- Ilk (116102736): integrin-linked protein kinase [K06272; EC 2.7.11.1]
- Mapk3 (116102969): mitogen-activated protein kinase 3 [K04371; EC 2.7.11.24]
- Ssh3 (116103330): protein phosphatase Slingshot homolog 3 isoform X1 [K05766; EC 3.1.3.16, 3.1.3.48]
- Rhod (116103334): rho-related GTP-binding protein RhoD [K07530]
- Slit1 (116103831): slit homolog 1 protein [K06838]
- Sema4g (116103907): semaphorin-4G [K06521]
- Ablim1 (116104034): actin-binding LIM protein 1 isoform X1 [K07520]

[Compounds on the reference map, across all species]
Calcium cation

[Related pathways]
- MAPK signaling pathway; Cytokine-cytokine receptor interaction; Wnt signaling pathway; Regulation of actin cytoskeleton
